Nucleotide Metabolism in Ornithinibacillus contaminans DSM 22953
Subsystem of EMBL GEMs Ornithinibacillus contaminans DSM 22953, a genome-scale metabolic model of Ornithinibacillus contaminans DSM 22953. It holds 4 reactions and 4 genes.
The model file names no subsystems; reactions are grouped by the subsystem or pathway that their identifiers have in BiGG, VMH, KEGG or MetaCyc, so a group may be only a fragment of its pathway.

1. Adenylate kinase (Inorganic triphosphate) (ADK2), EC 2.7.4.3
   AMP + Inorganic triphosphate <-> ADP + Diphosphate  (cytosol)
   Genes: WP_047981944.1

2. CMP deaminase (CMPDAi), EC 3.5.4.12
   CMP + H+ + H2O -> Ammonium + UMP  (cytosol)
   Genes: WP_047981438.1

3. CTP synthase  NH3 (CTPS1), EC 6.3.4.2
   ATP + Ammonium + UTP -> ADP + CTP + 2 H+ + Phosphate  (cytosol)
   Genes: WP_047980903.1

4. 5-Methylcytosine aminohydrolase (MCSNAH), EC 3.5.4.1
   H+ + H2O + 5-Methylcytosine <-> Ammonium + Thymine  (cytosol)
   Genes: WP_047980683.1